Thiamine metabolism - Bartonella grahamii
KEGG pathway bgr00730
Organism: Bartonella grahamii (Prokaryotes > Bacteria > Alphaproteobacteria > Bartonella)
The steps and any description are KEGG's general ones. This genome's genes are matched to them by orthology.
Class: Metabolism > Metabolism of cofactors and vitamins

Thiamine biosynthesis, prokaryotes, AIR (+ DXP/glycine) => TMP/TPP (module M00895, partly present)
Step 1: Sulfur-carrier protein => Adenylyl-[sulfur-carrier protein]. Reaction R07459. No gene is listed for this step.
Step 2: Adenylyl-[sulfur-carrier protein] => Thiocarboxy-[sulfur-carrier protein]. Reaction R07461. No gene is listed for this step.
Step 3: New starting compound: Glycine => Iminoglycine. Glycine + Oxygen <=> Iminoglycine + Hydrogen peroxide (R07463, EC 1.4.3.19). Catalysed by glycine oxidase: thiO (Bgr_05710).
Step 4: 1-Deoxy-D-xylulose 5-phosphate + Iminoglycine + Thiocarboxy-[sulfur-carrier protein] => 2-[(2R,5Z)-2-Carboxy-4-methylthiazol-5(2H)-ylidene]ethyl phosphate. 1-Deoxy-D-xylulose 5-phosphate + Iminoglycine + Thiocarboxy-[sulfur-carrier protein] <=> 2-[(2R,5Z)-2-Carboxy-4-methylthiazol-5(2H)-ylidene]ethyl phosphate + Sulfur-carrier protein + 2 H2O (R10247, EC 2.8.1.10). Catalysed by thiazole synthase: thiG (Bgr_05690).
Step 5: 2-[(2R,5Z)-2-Carboxy-4-methylthiazol-5(2H)-ylidene]ethyl phosphate => 2-(2-Carboxy-4-methylthiazol-5-yl)ethyl phosphate. Reaction R09977. No gene is listed for this step.
Step 6: New starting compound: Aminoimidazole ribotide => 4-Amino-2-methyl-5-(phosphooxymethyl)pyrimidine. Aminoimidazole ribotide + S-Adenosyl-L-methionine <=> 4-Amino-2-methyl-5-(phosphooxymethyl)pyrimidine + 5'-Deoxyadenosine + L-Methionine + Formate + CO (R03472, EC 4.1.99.17). Catalysed by phosphomethylpyrimidine synthase: thiC (Bgr_05720).
Step 7: 4-Amino-2-methyl-5-(phosphooxymethyl)pyrimidine => 4-Amino-5-hydroxymethyl-2-methylpyrimidine diphosphate. ATP + 4-Amino-2-methyl-5-(phosphooxymethyl)pyrimidine <=> ADP + 4-Amino-5-hydroxymethyl-2-methylpyrimidine diphosphate (R04509, EC 2.7.4.7). Catalysed by hydroxymethylpyrimidine/phosphomethylpyrimidine kinase: thiD1 (Bgr_05670), thiD2 (Bgr_19900).
Step 8: 4-Amino-5-hydroxymethyl-2-methylpyrimidine diphosphate + 2-(2-Carboxy-4-methylthiazol-5-yl)ethyl phosphate => Thiamin monophosphate. 4-Amino-5-hydroxymethyl-2-methylpyrimidine diphosphate + 2-(2-Carboxy-4-methylthiazol-5-yl)ethyl phosphate <=> Thiamin monophosphate + Diphosphate + CO2 (R10712, EC 2.5.1.3). Catalysed by thiamine-phosphate pyrophosphorylase: thiE1 (Bgr_05680), thiE2 (Bgr_18340).
Step 9: Thiamin monophosphate => Thiamin diphosphate. Reaction R00617. No gene is listed for this step.

Thiamine salvage pathway, HMP/HET => TMP (module M00899, partly present)
Step 1: 5-(2-Hydroxyethyl)-4-methylthiazole => 4-Methyl-5-(2-phosphooxyethyl)thiazole. Reaction R04448. No gene is listed for this step.
Step 2: New starting compound: 4-Amino-5-hydroxymethyl-2-methylpyrimidine => 4-Amino-2-methyl-5-(phosphooxymethyl)pyrimidine. ATP + 4-Amino-5-hydroxymethyl-2-methylpyrimidine <=> ADP + 4-Amino-2-methyl-5-(phosphooxymethyl)pyrimidine (R03471, EC 2.7.1.49). Catalysed by hydroxymethylpyrimidine/phosphomethylpyrimidine kinase: thiD1, thiD2.
Step 3: 4-Amino-2-methyl-5-(phosphooxymethyl)pyrimidine => 4-Amino-5-hydroxymethyl-2-methylpyrimidine diphosphate. Reaction R04509 (thiD1, thiD2), as in step 7 of module M00895.
Step 4: 4-Amino-5-hydroxymethyl-2-methylpyrimidine diphosphate + 4-Methyl-5-(2-phosphooxyethyl)thiazole => Thiamin monophosphate. 4-Amino-5-hydroxymethyl-2-methylpyrimidine diphosphate + 4-Methyl-5-(2-phosphooxyethyl)thiazole <=> Diphosphate + Thiamin monophosphate (R03223, EC 2.5.1.3). Catalysed by thiamine-phosphate pyrophosphorylase: thiE1, thiE2.

Further reactions
- Thiamine => Thiamin diphosphate. ATP + Thiamine <=> AMP + Thiamin diphosphate (R00619, EC 2.7.6.2). Catalysed by thiamine pyrophosphokinase: Bgr_18630.
- Thiamin diphosphate => Thiamin triphosphate. Thiamin diphosphate + ADP <=> Thiamin triphosphate + AMP (R11319, EC 2.7.4.3). Catalysed by adenylate kinase: adk (Bgr_13050).
- D-Glyceraldehyde 3-phosphate + Pyruvate => 1-Deoxy-D-xylulose 5-phosphate. Pyruvate + D-Glyceraldehyde 3-phosphate <=> 1-Deoxy-D-xylulose 5-phosphate + CO2 (R05636, EC 2.2.1.7). Catalysed by 1-deoxy-D-xylulose-5-phosphate synthase: dxs (Bgr_04670).
- [Enzyme]-cysteine + L-Cysteine => [Enzyme]-S-sulfanylcysteine. [Enzyme]-cysteine + L-Cysteine <=> [Enzyme]-S-sulfanylcysteine + L-Alanine (R07460, EC 2.8.1.7). Catalysed by cysteine desulfurase: nifS1 (Bgr_10620).
